Type IVB secretion/DNA transfer system in Natronosporangium hydrolyticum DSM 106523

Genome GCF_016925615.1 (Actinomycetota); 1 of 7 orthologous groups present.

- DotG, Type IVB secretion/DNA transfer system protein DotG/IcmE, contains pentapeptide repeats (COG1357): JQS43_RS03225 (WP_239677565.1, 266 aa), JQS43_RS12585 (WP_239679259.1, 228 aa), JQS43_RS25170 (WP_239676841.1, 230 aa)
Not found in this genome: DotC (COG6034), DotD (COG6035), DotE (COG6036), DotF (COG6037), DotH (COG6038), DotN (COG6039)
